# Predicted complex FAXC-IMMT-MTX2-SAMM50 and others
Organism: Homo sapiens
Complex Portal accession: CPX-11771

Components:
1. MTX2 (Metaxin-2, UniProt O75431)
2. IMMT (MICOS complex subunit MIC60, UniProt Q16891)
3. FAXC (Failed axon connections homolog, UniProt Q5TGI0)
4. SLC2A8 (Solute carrier family 2, facilitated glucose transporter member 8, UniProt Q9NY64)
5. TRAK1 (Trafficking kinesin-binding protein 1, UniProt Q9UPV9)
6. SAMM50 (Sorting and assembly machinery component 50 homolog, UniProt Q9Y512)

hu.MAP: huMAP3_06314.1
Evidence: machine learning method evidence used in automatic assertion (ECO:0008004)